Protoporphyrin-IX biosynthesis in Nocardia otitidiscaviarum

Class: Porphyrin-containing compound metabolism. Proteins placed by automatic annotation (unreviewed entries).

Sub-pathway: 5-aminolevulinate from L-glutamyl-tRNA(Glu)
Step 1 of 2: glutamyl-tRNA reductase (EC 1.2.1.70). Genes: hemA (NCTC1934_01137, A0A378YAX3)
  (S)-4-amino-5-oxopentanoate + tRNA(Glu) + NADP(+) = L-glutamyl-tRNA(Glu) + NADPH + H(+) [RHEA:12344]
Step 2 of 2: glutamate-1-semialdehyde 2,1-aminomutase (EC 5.4.3.8). Genes: hemL2_1 (NCTC1934_01123, A0A378Y8X2)
  (S)-4-amino-5-oxopentanoate = 5-aminolevulinate [RHEA:14265]

Sub-pathway: coproporphyrinogen-III from 5-aminolevulinate
Step 1 of 4: porphobilinogen synthase (EC 4.2.1.24). Genes: hemB (NCTC1934_01130, A0A378YAB7)
  2 5-aminolevulinate = porphobilinogen + 2 H2O + H(+) [RHEA:24064]
Step 4 of 4: uroporphyrinogen decarboxylase (EC 4.1.1.37). Genes: hemE (NCTC1934_04208, A0A378YV54)
  uroporphyrinogen III + 4 H(+) = coproporphyrinogen III + 4 CO2 [RHEA:19865]
